# sphingolipid metabolic pathway

Organism: Chinchilla lanigera
Source: Rat Genome Database Pathway Ontology annotations
Evidence codes: ISO sequence orthology

Those metabolic reactions involved in the synthesis, utilization and/or degradation of sphingolipids - important components of animal and plant membranes. They contain a long chain amino alcohol and a ceramide core. Ceramides are also the precursors of glycolipids, also referred to as glycosphingolipids, which have attached sugar(s).

Genes annotated directly: ISO from SMPDB (23):
Degs2, Cerk, Galc, Arsa, Sptlc1, Sgms1, Sgpl1, Enpp7, Sgpp2, Acer3, Ugt8, Kdsr, Acer1, Gla, Gba1, Sptlc2, Plpp1, Sphk2, B4galt6, Ugcg, Neu3, Gal3st1, Glb1

Identifier: PW:0000197
Parent terms: is a lipid metabolic pathway
